Ubiquinone biosynthesis in Helicobacter fennelliae MRY12-0050

Class: Cofactor biosynthesis. Proteins placed by automatic annotation (unreviewed entries).

Member: demethylmenaquinone methyltransferase (EC 2.1.1.163). Genes: menG (HFN_0028, T1DVW4)
  a 2-demethylmenaquinol + S-adenosyl-L-methionine = a menaquinol + S-adenosyl-L-homocysteine + H(+) [RHEA:42640]
